Regulon: OPUNC06G23830 targets (part 2 of 2)
Species: Oryza punctata
Database: PlantRegMap
Method: promoter scan with the factor's binding motif, no further support

Genes with the motif in their promoter, continued:
OPUNC03G22930 OPUNC03G18570 OPUNC03G07750 OPUNC03G37710 OPUNC11G01450 OPUNC04G28150 OPUNC01G44630 OPUNC04G03350 OPUNC03G14030 OPUNC09G18410 OPUNC11G04900 OPUNC07G20750 OPUNC02G22440 OPUNC10G04620 OPUNC12G13750 OPUNC08G01060 OPUNC08G02220 OPUNC02G24970 OPUNC11G15920 OPUNC09G01600 OPUNC12G07000 OPUNC09G16120 OPUNC01G39690 OPUNC03G18150 OPUNC10G07860
OPUNC02G02060 OPUNC05G11470 OPUNC04G17730 OPUNC02G16970 EPlOPUG00000000841 OPUNC07G07470 OPUNC01G30390 OPUNC02G13090 OPUNC08G17700 OPUNC03G20140 OPUNC12G14920 OPUNC03G27810 OPUNC09G06690 OPUNC07G17360 OPUNC02G34230 OPUNC06G16300 OPUNC08G15500 OPUNC06G20020 OPUNC07G25170 OPUNC10G05750 OPUNC01G17500 OPUNC11G17360 OPUNC02G04930 OPUNC08G07440 OPUNC07G00260
OPUNC07G23770 OPUNC06G16470 OPUNC05G02970 OPUNC10G07280 OPUNC07G10680 OPUNC01G04460 OPUNC03G37150 OPUNC01G30300 OPUNC08G07020 OPUNC03G01000 OPUNC01G07330 OPUNC01G21530 OPUNC03G36460 OPUNC06G24100 OPUNC02G13720 EPlOPUG00000003392 OPUNC02G17900 OPUNC03G23730 OPUNC04G11360 OPUNC12G16470 OPUNC10G04630 OPUNC09G02490 OPUNC06G18600 OPUNC05G02730 OPUNC06G19040
OPUNC08G21230 OPUNC01G09180 EPlOPUG00000002274 OPUNC02G34600 OPUNC07G22910 OPUNC06G13520 OPUNC04G11700 EPlOPUG00000004880 OPUNC11G15330 EPlOPUG00000004120 OPUNC07G15520 OPUNC11G06310 OPUNC12G10510 OPUNC12G00550 OPUNC02G24180 OPUNC10G09560 OPUNC08G06830 EPlOPUG00000002023 OPUNC11G02890 EPlOPUG00000004762 OPUNC02G15950 OPUNC10G01320 OPUNC09G16730 OPUNC03G33190 OPUNC11G04040
OPUNC09G08180 OPUNC09G18150 OPUNC02G12540 OPUNC08G12950 OPUNC02G21540 EPlOPUG00000000680 EPlOPUG00000004415 OPUNC10G13120 OPUNC12G17320 OPUNC06G20440 OPUNC01G17070 EPlOPUG00000000971 OPUNC03G13260 OPUNC05G08520 OPUNC01G05440 OPUNC02G35740 OPUNC10G17810 OPUNC09G14890 OPUNC04G05470 OPUNC06G17350 OPUNC07G02130 OPUNC01G21820 OPUNC03G12110 OPUNC03G38910 OPUNC03G36670
OPUNC07G09730 OPUNC01G15510 OPUNC12G04520 OPUNC04G08930 OPUNC02G30660 OPUNC12G17070 OPUNC06G11990 OPUNC10G00750 OPUNC11G06470 OPUNC02G30840 EPlOPUG00000004847 OPUNC06G21240 EPlOPUG00000004874 OPUNC02G21550 OPUNC02G19620 OPUNC10G01610 OPUNC05G04910 EPlOPUG00000000280 OPUNC06G25630 OPUNC12G15450 OPUNC02G17000 OPUNC06G19110 OPUNC03G08960 EPlOPUG00000002247 OPUNC04G01070
OPUNC12G00670 OPUNC12G05260 OPUNC06G25110 OPUNC11G14030 EPlOPUG00000004763 OPUNC01G25270 EPlOPUG00000003731 OPUNC04G22800 OPUNC03G33420 EPlOPUG00000003665 OPUNC05G24170 OPUNC03G04770 OPUNC01G25330 OPUNC07G15800 OPUNC03G33350 OPUNC01G33470 OPUNC08G19220 OPUNC12G02410 OPUNC05G19570 OPUNC11G06440 OPUNC10G16760 OPUNC05G21970 EPlOPUG00000000948 OPUNC11G14970 OPUNC11G04730
OPUNC01G23730 OPUNC03G29790 OPUNC05G07760 OPUNC01G02840 OPUNC01G07000 OPUNC03G24120 OPUNC06G16340 OPUNC12G15920 OPUNC12G16340 OPUNC10G09980 OPUNC02G32880 OPUNC05G24270 OPUNC01G06100 OPUNC06G18310 OPUNC03G35400 OPUNC12G07720 OPUNC02G22450 OPUNC10G00460 OPUNC01G21020 OPUNC04G23110 OPUNC01G42900 OPUNC08G16150 OPUNC05G06450 OPUNC07G01620 OPUNC04G08440
OPUNC03G27630 OPUNC04G25910 OPUNC12G05950 OPUNC01G16290 OPUNC02G19360 OPUNC11G06180 OPUNC09G04160 OPUNC04G22710 EPlOPUG00000003278 OPUNC02G32460 OPUNC02G27680 OPUNC05G03860 OPUNC01G41180 EPlOPUG00000003279 OPUNC03G22570 OPUNC10G04520 OPUNC04G07300 OPUNC03G17030 OPUNC01G15080 OPUNC01G18600 OPUNC02G00030 OPUNC12G00290 OPUNC07G24020 EPlOPUG00000001585 OPUNC02G34410
OPUNC07G03170 OPUNC08G00680 OPUNC10G08890 OPUNC02G08330 OPUNC05G06380 OPUNC01G03350 OPUNC06G25160 EPlOPUG00000003862 OPUNC12G13530 OPUNC03G00950 OPUNC07G08820 OPUNC02G30960 OPUNC06G03860 OPUNC05G08840 OPUNC03G34370 OPUNC05G01140 OPUNC06G19370 EPlOPUG00000000274 OPUNC05G01150 OPUNC10G03890 OPUNC11G18880 OPUNC07G24870 OPUNC02G20370 OPUNC08G00940 OPUNC04G11430
OPUNC04G22740 OPUNC07G24860 EPlOPUG00000001608 OPUNC07G06240 OPUNC02G20230 OPUNC01G03410 OPUNC12G17270 OPUNC02G21050 OPUNC05G15770 OPUNC10G13870 OPUNC08G12580 EPlOPUG00000000906 OPUNC01G05330 OPUNC03G35840 OPUNC01G08920 OPUNC04G01170 OPUNC11G03230 OPUNC01G40870 OPUNC01G11540 EPlOPUG00000003306 OPUNC06G22290 EPlOPUG00000000272 OPUNC04G22360 OPUNC10G05310 OPUNC03G06670
OPUNC12G18600 OPUNC03G01540 OPUNC01G41590 OPUNC05G00300 OPUNC12G17660 OPUNC11G17070 OPUNC11G04670 OPUNC02G23520 OPUNC02G00500 EPlOPUG00000005120 OPUNC08G20300 OPUNC02G18630 OPUNC05G07550 OPUNC12G13000 OPUNC07G00790 EPlOPUG00000001489 OPUNC08G11470 OPUNC06G00740 OPUNC11G02970 EPlOPUG00000004688 OPUNC03G37490 OPUNC05G01670 OPUNC03G34110 OPUNC12G06350 OPUNC03G33540
OPUNC05G00110 OPUNC09G04950 OPUNC11G07180 OPUNC09G17370 OPUNC02G12440 OPUNC09G02090 EPlOPUG00000002511 OPUNC06G12140 OPUNC11G09370 OPUNC08G02130 OPUNC06G24420 EPlOPUG00000000039 OPUNC12G02530 OPUNC03G37190 OPUNC03G04410 OPUNC05G25200 EPlOPUG00000002491 EPlOPUG00000004513 OPUNC11G13100 OPUNC03G04470 OPUNC08G06760 OPUNC03G17020 OPUNC01G19140 OPUNC01G40330 OPUNC08G13980
OPUNC05G18740 OPUNC02G10950 OPUNC03G08240 OPUNC02G10110 OPUNC03G00190 OPUNC12G17390 OPUNC01G44240 OPUNC01G15070 OPUNC08G03000 OPUNC09G00010 OPUNC03G33930 OPUNC04G24690 OPUNC11G12840 OPUNC04G16510 OPUNC06G06840 OPUNC11G07270 OPUNC08G05350 OPUNC07G22660 OPUNC03G04210 OPUNC09G07020 OPUNC01G29720 OPUNC05G05970 OPUNC01G10190 OPUNC04G12310 OPUNC11G13320
OPUNC11G06870 OPUNC06G17940 EPlOPUG00000003003 EPlOPUG00000000100 OPUNC12G18450 EPlOPUG00000002801 OPUNC05G20230 OPUNC06G24920 EPlOPUG00000002474 OP_Ba0021N11.22 OPUNC06G24180 OPUNC10G08660 OPUNC06G18440 OPUNC11G19460 OPUNC03G35380 OPUNC04G00510 OPUNC01G26640 OPUNC03G03620 OPUNC03G27290 EPlOPUG00000002804 OPUNC07G00160 OPUNC04G10100 EPlOPUG00000001540 OPUNC09G12250 OPUNC11G19790
OPUNC04G24950 OPUNC01G42650 OPUNC03G24640 OPUNC05G12240 OPUNC03G11930 OPUNC03G09170 EPlOPUG00000002225 OPUNC02G07260 OPUNC11G16030 OPUNC11G11600 OPUNC12G09290 OPUNC07G18810 EPlOPUG00000000260 OPUNC09G08150 OPUNC02G06460 OPUNC01G26370 OPUNC01G27330 OPUNC06G08490 EPlOPUG00000005003 OPUNC02G22390 OPUNC08G10700 OPUNC08G06550 OPUNC12G17120 OPUNC02G33940 OPUNC05G03470
EPlOPUG00000002469 OPUNC04G24810 OPUNC12G15870 OPUNC06G07220 OPUNC06G17500 OPUNC06G25880 OPUNC03G18320 OPUNC08G16120 OPUNC07G04800 OPUNC07G19090 OPUNC01G13450 OPUNC07G01940 OPUNC11G01760 OPUNC03G36290 OPUNC11G06930 OPUNC11G06120 OPUNC10G00100 OPUNC01G43930 OPUNC03G25960 OPUNC06G00490 OPUNC02G24080 OPUNC06G05520 OPUNC06G01650 OPUNC08G02090 OPUNC01G22340
OPUNC07G24200 OPUNC08G03470 OPUNC11G01100 OPUNC05G01750 OPUNC08G20050 OPUNC06G05400 OPUNC04G08590 OPUNC03G23350 OPUNC03G18940 OPUNC11G03990 OPUNC03G19770 EPlOPUG00000001735 OPUNC03G03850 EPlOPUG00000002319 OPUNC12G17790 OPUNC06G09700 OPUNC07G24110 OPUNC01G01180 OPUNC05G07730 OPUNC05G17530 EPlOPUG00000003658 OPUNC01G29680 OPUNC02G11290 OPUNC04G02640 EPlOPUG00000003573
OPUNC03G38750 OPUNC01G16430 EPlOPUG00000002691 OPUNC04G21270 OPUNC06G09780 OPUNC04G19790 OPUNC03G00640 OPUNC06G14310 OPUNC02G26600 EPlOPUG00000003571 OPUNC12G10240 OPUNC08G03110 OPUNC05G16000 OPUNC08G05990 OPUNC11G13360 OPUNC04G14380 OPUNC11G06390 EPlOPUG00000001621 OPUNC01G43640 OPUNC08G03700 OPUNC08G05930 OPUNC09G17400 OPUNC08G06390 OPUNC09G16740 OPUNC05G10560
OPUNC03G31390 OPUNC06G05990 OPUNC06G20700 OPUNC07G01260 OPUNC08G04800 OPUNC11G05900 OPUNC07G05700 OPUNC05G05840 OPUNC08G13330 OPUNC02G26700 OPUNC06G16740 OPUNC04G07820 OPUNC09G10050 OPUNC01G12950 OPUNC01G36570 OPUNC01G18690 OPUNC01G40080 OPUNC05G04600 OPUNC01G33530 OPUNC05G00020 OPUNC11G19990 OPUNC09G16710 OPUNC02G20190 OPUNC01G12670 OPUNC06G20420
OPUNC01G00280 OPUNC06G12550 OPUNC11G05570 OPUNC05G21780 OPUNC07G22880 OPUNC11G11950 OPUNC03G14780 OPUNC09G09550 OPUNC04G00230 OPUNC03G27930 OPUNC12G17760 OPUNC11G00110 OPUNC02G18270 OPUNC07G11110 EPlOPUG00000001757 OPUNC12G02240 OPUNC01G00080 OPUNC04G19460 OPUNC08G06090 OPUNC10G02150 OPUNC05G15980 OPUNC08G06770 OPUNC04G13660 OPUNC08G03250 OPUNC03G18800
OPUNC09G09820 OPUNC12G03910 OPUNC07G23900 OPUNC12G12230 OPUNC11G14850 OPUNC04G25320 OPUNC02G32920 OPUNC03G06040 OPUNC07G04440 OPUNC02G11250 OPUNC02G15660 OPUNC06G22320 OPUNC08G18730 OPUNC02G00330 OPUNC11G15280 OPUNC12G18570 OPUNC02G35120 OPUNC05G18350 OPUNC06G16840 EPlOPUG00000002997 EPlOPUG00000002598 OPUNC03G24930 OPUNC11G03220 OPUNC01G16540 EPlOPUG00000002135
OPUNC11G01930 OPUNC12G14020 OPUNC11G03940 OPUNC06G01130 OPUNC05G04690 OPUNC06G13230 OPUNC02G05710 OPUNC03G03030 OPUNC01G30340 EPlOPUG00000004848 OPUNC03G27360 OPUNC03G04080 OPUNC03G35550 OPUNC02G19400 OPUNC09G10200 OPUNC05G18340 OPUNC01G11740 OPUNC09G09640 OPUNC01G19370 EPlOPUG00000003240 OPUNC02G20680 OPUNC09G05480 OPUNC02G11460 OPUNC01G44620 OPUNC10G01730
OPUNC11G00540 OPUNC10G06080 OPUNC04G04630 OPUNC02G08870 OPUNC09G01630 EPlOPUG00000004489 OPUNC03G07630 OPUNC11G02340 OPUNC05G04660 OPUNC06G12570 OPUNC05G16460 OPUNC10G03070 EPlOPUG00000000570 OPUNC03G07110 OPUNC04G10940 OPUNC08G12400 OPUNC01G13320 OPUNC11G08220 OPUNC08G19080 EPlOPUG00000001273 OPUNC01G24220 OPUNC08G00990 OPUNC12G16500 OPUNC01G41630 OPUNC09G11120
OPUNC08G21750 OPUNC03G18740 OPUNC03G32690 OPUNC09G03180 OPUNC01G01580 OPUNC09G03120 OPUNC10G03730 EPlOPUG00000003674 OPUNC06G11300 OPUNC12G05600 OPUNC03G17290 OPUNC03G20400 EPlOPUG00000004632 OPUNC03G22830 OPUNC12G09270 OPUNC09G18120 OPUNC08G08340 OPUNC07G01190 OPUNC06G05530 OPUNC12G05350 OPUNC02G15440 OPUNC03G19830 OPUNC05G12190 OPUNC03G25280 OPUNC08G18870
OPUNC12G00390 OPUNC08G20660 OPUNC06G10550 EPlOPUG00000003535 OPUNC11G18640 OPUNC04G08400 OPUNC03G01640 OPUNC09G00610 OPUNC03G35570 OPUNC10G04570 OPUNC12G13820 OPUNC07G08500 OPUNC01G23210 OPUNC06G09680 OPUNC12G16610 OPUNC01G20980 EPlOPUG00000003469 OPUNC03G00480 OPUNC05G11180 OPUNC07G11870 OPUNC05G06430 EPlOPUG00000005201 OPUNC05G19270 OPUNC05G24970 OPUNC04G05090
OPUNC08G12740 OPUNC03G31590 OPUNC05G04280 OPUNC05G12120 OPUNC10G10440 OPUNC02G07340 OPUNC08G01530 OPUNC06G12940 OPUNC02G34740 EPlOPUG00000001959 OPUNC06G05830 OPUNC08G17690 OPUNC08G05900 EPlOPUG00000002566 OPUNC07G03280 OPUNC07G02180 OPUNC10G03120 OPUNC03G19160 OPUNC08G17410 OPUNC06G04390 OPUNC10G02210 OPUNC02G15000 OPUNC10G02060 EPlOPUG00000000933 OPUNC06G02340
OPUNC05G00890 OPUNC04G04420 OPUNC10G02280 EPlOPUG00000003169 OPUNC03G34190 OPUNC07G09180 OPUNC08G03120 OPUNC01G00750 OPUNC08G10370 OPUNC01G33450 OPUNC10G07520 OPUNC08G15490 OPUNC08G19610 OPUNC04G01580 OPUNC09G15320 OPUNC03G28380 OPUNC02G10010 OPUNC01G33680 EPlOPUG00000002936 OPUNC12G15130 OPUNC06G12290 OPUNC02G32960 OPUNC02G04340 OPUNC09G03410 OPUNC07G01150
OPUNC10G15750 OPUNC06G17320 OPUNC09G15740 OPUNC01G15260 OPUNC01G41890 OPUNC05G06740 OPUNC06G19860 OPUNC02G21720 OPUNC10G14240 OPUNC06G06870 OPUNC11G06160 OPUNC12G17510 OPUNC02G26310 OPUNC11G17430 OPUNC06G24120 OPUNC01G18560 OPUNC03G37100 OPUNC02G06430 OPUNC03G34800 OPUNC01G21210 OPUNC03G10550 OPUNC03G10560 OPUNC04G18070 OPUNC02G28610 OPUNC01G33980
OPUNC01G33740 OPUNC01G36630 OPUNC03G33570 OPUNC03G37970 OPUNC02G00210 OPUNC01G24010 OPUNC06G23130 OPUNC01G24260 OPUNC06G08090 OPUNC08G17290 OPUNC05G09260 EPlOPUG00000002734 OPUNC04G26160 OPUNC04G21970 OPUNC07G01230 OPUNC10G12130 OPUNC11G02470 OPUNC11G15170 OPUNC09G13880 OPUNC09G15600 OPUNC07G09520 OPUNC03G00840 OPUNC08G21020 OPUNC09G10850 OPUNC01G10440
OPUNC07G00480 OPUNC09G17830 OPUNC05G06980 OPUNC01G00360 OPUNC06G06680 OPUNC01G37090 OPUNC07G16850 OPUNC11G04580 OPUNC09G17940 OPUNC12G17150 OPUNC03G01110 OPUNC10G15770 OPUNC03G14490 OPUNC08G07640 OPUNC11G07100 EPlOPUG00000000703 OPUNC03G20360 OPUNC04G02370 OPUNC11G12280 OPUNC07G02080 OPUNC08G04250 OPUNC11G17290 OPUNC07G18140 OPUNC08G15700 OPUNC08G01870
OPUNC10G05800 EPlOPUG00000004890 OPUNC02G01050 OPUNC02G22320 OPUNC03G37180 OPUNC01G16670 OPUNC05G10230 OPUNC11G16710 OPUNC02G08780 OPUNC01G16520 OPUNC09G00630 EPlOPUG00000004514 OPUNC01G36450 OPUNC07G04720 OPUNC09G15610 OPUNC08G05910 OPUNC02G02000 EPlOPUG00000000909 OPUNC01G43610 OPUNC08G06980 OPUNC12G17170 OPUNC09G13840 OPUNC03G08090 OPUNC11G12800 OPUNC06G01090
OPUNC12G18140 EPlOPUG00000003702 EPlOPUG00000004249 OPUNC02G20800 OPUNC06G01170 OPUNC03G28610 OPUNC08G15100 OPUNC04G11600 OPUNC08G09110 OPUNC06G11510 OPUNC10G02560 EPlOPUG00000001515 OPUNC12G01270 OPUNC01G31640 OPUNC03G08270 OPUNC12G01680 OPUNC07G08360 OPUNC08G08430 OPUNC06G00350 OPUNC11G15710 OPUNC02G16680 OPUNC03G34630 OPUNC03G08300 OPUNC02G02950 EPlOPUG00000002788
OPUNC08G03180 OPUNC03G21970 OPUNC05G22420 EPlOPUG00000001390 OPUNC05G23670 OPUNC07G18400 EPlOPUG00000000306 OPUNC10G09070 OPUNC04G08690 OPUNC04G11400 OPUNC02G20140 OPUNC04G23670 OPUNC02G34020 OPUNC01G31210 OPUNC05G21910 OPUNC02G04760 OPUNC06G17080 EPlOPUG00000000441 EPlOPUG00000000785 EPlOPUG00000003826 OPUNC01G41880 EPlOPUG00000003351 OPUNC09G11550 OPUNC05G12370 OPUNC05G01250
OPUNC05G18760 OPUNC06G22370 OPUNC04G06830 OPUNC12G02780 OPUNC02G34750 OPUNC03G29850 OPUNC07G20560 OPUNC04G26840 OPUNC11G04530 OPUNC07G25180 OPUNC06G20680 OPUNC04G04170 OPUNC02G34040 OPUNC03G37700 OPUNC03G17170 EPlOPUG00000000005 OPUNC07G08460 OPUNC01G01340 OPUNC12G07290 OPUNC07G22080 EPlOPUG00000001789 OPUNC11G07900 OPUNC01G25520 OPUNC10G07170 OPUNC04G09560
EPlOPUG00000004846 EPlOPUG00000002802 EPlOPUG00000001467 OPUNC05G23830 EPlOPUG00000003241 OPUNC11G07920 OPUNC02G20440 OPUNC04G22400 OPUNC10G16110 OPUNC05G04180 OPUNC07G00870 OPUNC06G18690 OPUNC06G02320 OPUNC02G32590 OPUNC06G15620 OPUNC01G29980 EPlOPUG00000004200 OPUNC11G20100 OPUNC03G16530 OPUNC02G02120 OPUNC05G12260 OPUNC01G20240 OPUNC11G02200 OPUNC03G21770 OPUNC01G02380
OPUNC11G08890 EPlOPUG00000000904 OPUNC01G21040 EPlOPUG00000000702 OPUNC11G11110 OPUNC03G24630 OPUNC03G35020 OPUNC02G25920 OPUNC11G00140 OPUNC01G02260 OPUNC09G12830 OPUNC05G12970 EPlOPUG00000002813 EPlOPUG00000000375 OPUNC05G08850 OPUNC05G17460 OPUNC08G07460 OPUNC07G18420 OPUNC12G09590 OPUNC12G00630 OPUNC07G21540 OPUNC02G15960 OPUNC10G06680 OPUNC07G17280 OPUNC06G10560
OPUNC07G06700 OPUNC03G07990 EPlOPUG00000002360 OPUNC03G23930 OPUNC04G07170 OPUNC06G22630 OPUNC10G12370 OPUNC12G10440 OPUNC06G09320 OPUNC02G16800 OPUNC01G16620 OPUNC11G13010 OPUNC06G21260 OPUNC11G11420 OPUNC02G17470 OPUNC02G28080 OPUNC11G01990 OPUNC05G09480 EPlOPUG00000001552 OPUNC05G19780 OPUNC06G03830 OPUNC03G01760 OPUNC03G16880 OPUNC05G24410 OPUNC04G22570
OPUNC01G39780 OPUNC07G03490 OPUNC12G09830 OPUNC03G35730 OPUNC02G08850 OPUNC05G23350 OPUNC03G07360 OPUNC01G21490 OPUNC01G26330 OPUNC07G02450 OPUNC06G15540 OPUNC02G07010 OPUNC03G28160 OPUNC09G15400 OPUNC04G27320 OPUNC05G05770 OPUNC10G15070 P26-2 OPUNC03G37930 OPUNC03G16300 OPUNC08G06050 OPUNC02G24120 EPlOPUG00000004017 OPUNC01G35820 OPUNC07G15470
OPUNC12G01690 OPUNC09G14130 EPlOPUG00000002987 OPUNC07G05050 OPUNC03G20620 OPUNC12G05710 OPUNC03G01530 EPlOPUG00000001233 OPUNC09G02850 EPlOPUG00000003006 OPUNC05G02040 OPUNC10G04270 OPUNC03G32440 OPUNC09G16700 OPUNC06G08080 OPUNC08G20110 OPUNC03G24290 OPUNC03G09490 OPUNC03G13670 OPUNC02G04050 OPUNC02G12950 OPUNC05G04350 OPUNC06G20230 OPUNC07G08550 OPUNC01G32030
EPlOPUG00000001775 OPUNC12G00450 OPUNC04G16400 OPUNC07G24590 OPUNC03G00850 OPUNC06G09570 OPUNC07G00110 OPUNC05G09580 OPUNC07G15010 OPUNC06G00930 OPUNC04G08680 OPUNC07G25730 OPUNC04G01280 OPUNC04G17190 OPUNC07G15740 OPUNC06G24580 OPUNC02G32150 OPUNC02G27540 OPUNC05G15920 OPUNC10G07200 OPUNC05G09300 OPUNC02G08820 OPUNC09G17600 OPUNC10G10580 OPUNC02G33850
OPUNC01G00790 OPUNC05G09510 EPlOPUG00000002601 OPUNC03G05110 EPlOPUG00000003670 OPUNC03G35620 OPUNC08G04930 OPUNC05G17910 OPUNC05G05530 OPUNC02G24490 OPUNC02G11090 OPUNC12G14940 OPUNC03G37390 OPUNC07G03530 OPUNC03G09010 OPUNC01G25510 OPUNC03G01990 OPUNC02G30300 OPUNC07G18740 OPUNC06G12610 OPUNC03G02560 OPUNC04G23960 OPUNC09G05090 OPUNC04G01260 OPUNC07G21760
OPUNC03G16330 OPUNC01G03700 OPUNC05G01650 OPUNC10G03630 OPUNC03G07120 OPUNC09G15540 OPUNC02G18990 OPUNC05G21170 OPUNC02G29370 OPUNC06G06310 OPUNC04G08410 OPUNC01G24230 OPUNC09G02270 EPlOPUG00000000208 OPUNC02G17500 EPlOPUG00000000647 OPUNC06G12670 OPUNC10G11510 OPUNC07G04370 OPUNC06G07420 OPUNC02G34620 OPUNC10G15110 OPUNC04G03490 OPUNC11G00090 OPUNC03G01580
OPUNC07G03370 EPlOPUG00000004873 OPUNC02G09290 OPUNC04G25620 OPUNC12G15830 EPlOPUG00000002452 OPUNC04G22420 OPUNC11G09500 OPUNC08G03460 OPUNC08G02690 OPUNC02G15770 OPUNC08G15430 OPUNC07G03360 OPUNC02G03600 EPlOPUG00000003104 OPUNC12G02310 OPUNC02G14130 OPUNC10G08650 OPUNC08G04100 OPUNC01G37640 OPUNC08G10110 OPUNC01G42100 OPUNC03G25680 OPUNC01G07130 OPUNC11G19130
OPUNC12G15040 OPUNC02G25620 OPUNC07G20970 OPUNC06G12420 OPUNC03G22210 OPUNC05G03890 OPUNC03G20730 OPUNC09G17270 OPUNC02G31820 OPUNC01G04490 OPUNC12G11120 OPUNC05G24140 EPlOPUG00000004578 OPUNC08G15590 OPUNC10G03130 EPlOPUG00000002560 OPUNC04G27940 OPUNC02G29700 OPUNC07G01880 OPUNC10G15140 OPUNC01G41840 OPUNC02G06210 OPUNC06G17570 OPUNC03G08580 OPUNC11G14960
OPUNC07G05110 EPlOPUG00000001998 OPUNC08G03170 OPUNC05G13280 OPUNC03G32370 OPUNC01G35420 EPlOPUG00000004119 OPUNC08G01760 OPUNC06G12280 OPUNC06G14750 OPUNC06G07470 OPUNC02G08550 EPlOPUG00000004774 OPUNC04G00390 OPUNC08G13010 OPUNC06G20770 OPUNC12G16600 OPUNC11G02370 OPUNC10G14090 OPUNC09G11080 OPUNC12G17750 OPUNC01G44130 EPlOPUG00000003270 OPUNC03G04390 OPUNC11G05470
OPUNC11G16950 OPUNC03G10650 OPUNC03G32380 OPUNC11G00960 OPUNC10G07640 OPUNC10G09000 OPUNC09G08520 OPUNC08G01310 OPUNC04G19780 OPUNC01G34380 OPUNC07G00450 OPUNC07G00310 OPUNC07G17310 OPUNC07G16620 OPUNC07G08920 OPUNC04G07330 OPUNC02G02970 OPUNC09G13080 EPlOPUG00000002449 OPUNC03G36660 OPUNC09G13440 OPUNC01G28550 OPUNC10G03010 OPUNC09G12860 OPUNC02G33090
OPUNC08G00170 OPUNC04G12550 OPUNC04G01040 OPUNC12G04070 OPUNC01G21110 OP_Ba0089L24.36 OPUNC06G22010 OPUNC01G02040 OPUNC07G07310 OPUNC12G11880 OPUNC03G35630 OPUNC11G11720 OPUNC06G12170 OPUNC01G42340 OPUNC04G20330 EPlOPUG00000003475 OPUNC07G09680 OPUNC02G27530 OPUNC03G11650 OPUNC02G34480 OPUNC06G10690 OPUNC07G15580 OPUNC09G03450 OPUNC03G30380 OPUNC05G11380
OPUNC12G08920 OPUNC11G06040 OPUNC01G18310 OPUNC07G05860 OPUNC07G25510 OPUNC04G25790 OPUNC12G17250 OPUNC12G15770 OPUNC09G18530 OPUNC08G11170 OPUNC07G07720 OPUNC06G06410 OPUNC03G14740 OPUNC06G25780 OPUNC03G12240 OPUNC09G16830 OPUNC12G12380 OPUNC02G00640 OPUNC05G25400 OPUNC02G11110 OPUNC02G12170 EPlOPUG00000000279 OPUNC01G14260 OPUNC09G13480 OPUNC01G30760
OPUNC03G28930 OPUNC06G05960 OPUNC08G15340 OPUNC11G19110 OPUNC10G13160 OPUNC01G21540 OPUNC11G07850 OPUNC11G05500 OPUNC05G20100 OPUNC06G20730 OPUNC04G06260 OPUNC02G15810 OPUNC06G08670 OPUNC01G00210 OPUNC02G12200 OPUNC06G04970 OPUNC07G15050 OPUNC08G18050 OPUNC12G14200 OPUNC12G17770 OPUNC12G05700 OPUNC03G24540 OPUNC02G22270 OPUNC11G13330 EPlOPUG00000003313
OPUNC07G04020 OPUNC12G12340 OPUNC06G16230 OPUNC01G07010 OPUNC06G12000 OPUNC04G23660 OPUNC02G35620 OPUNC07G24010 OPUNC11G13750 OPUNC12G06980 OPUNC07G18630 OPUNC10G08230 OPUNC04G21470 OPUNC08G02480 OPUNC12G01530 EPlOPUG00000003877 OPUNC11G14130 OPUNC06G01800 OPUNC02G03860 OPUNC01G35310 OPUNC05G14530 OPUNC03G28970 OPUNC01G15600 OPUNC04G12760 OPUNC05G00160
OPUNC03G17600 OPUNC05G24260 OPUNC02G15210 OPUNC05G23130 EPlOPUG00000003971 OPUNC07G00880 OPUNC01G35450 OPUNC09G09970 OPUNC05G00470 OPUNC05G22960 OPUNC08G03290 OPUNC04G26660 OPUNC02G04140 OPUNC08G00240 OPUNC04G04340 OPUNC02G12420 OPUNC09G12040 OPUNC03G00560 OPUNC01G06820 OPUNC11G18100 OPUNC05G08400 OPUNC11G06420 EPlOPUG00000004003 OPUNC03G37240 OPUNC03G13460
OPUNC10G09420 OPUNC02G02200 OPUNC01G00470 OPUNC07G05330 OPUNC10G15040 OPUNC01G29710 OPUNC05G16690 OPUNC05G05940 EPlOPUG00000000258 OPUNC01G19980 OPUNC02G34920 OPUNC05G24250 OPUNC02G13520 OPUNC06G13190 OPUNC10G02520 OPUNC10G17970 OPUNC01G21560 OPUNC04G19110 OPUNC09G13970 OPUNC04G28530 OPUNC03G13210 OPUNC08G01650 OPUNC02G00340 OPUNC01G20730 OPUNC08G08530
OPUNC12G16890 OPUNC11G08040 OPUNC07G08380 OPUNC09G18480 OPUNC11G08200 OPUNC03G08330 OPUNC12G01500 OPUNC08G05660 OPUNC04G00830 OPUNC06G00670 EPlOPUG00000001920 OPUNC05G17880 OPUNC10G01010 OPUNC04G02480 OPUNC06G09990 OPUNC02G00090 OPUNC02G25240 OPUNC06G16710 OPUNC06G23050 OPUNC02G16130 OPUNC01G18410 OPUNC11G16730 OPUNC08G02540 EPlOPUG00000003991 OPUNC10G09970
OPUNC05G00010 OPUNC05G03630 OPUNC11G19820 OPUNC07G00350 OPUNC01G34810 OPUNC01G03240 OPUNC02G35770 OPUNC07G17140 OPUNC11G08240 OPUNC08G00230 OPUNC11G13350 OPUNC06G21820 OPUNC03G38900 OPUNC07G13070 EPlOPUG00000000353 OPUNC06G05170 OPUNC05G05650 OPUNC11G19220 OPUNC10G11070 OPUNC01G00340 OPUNC03G30810 OPUNC06G04870 OPUNC06G17270 OPUNC12G07320 OPUNC06G22860
OPUNC03G02610 EPlOPUG00000002981 OPUNC11G18890 OPUNC04G00660 OPUNC05G13630 OPUNC09G03940 OPUNC01G43790 OPUNC05G15300 OPUNC12G15820 OPUNC09G12050 OPUNC10G17290 OPUNC01G09160 OPUNC03G20370 OPUNC05G15830 EPlOPUG00000002702 OPUNC01G12210 OPUNC07G01240 OPUNC08G08690 OPUNC04G07290 OPUNC09G10970
